Organism: Solanum lycopersicum
Source: MapMan bin assignment (MapMan store resource 539)

Genes assigned to this bin (1):
- LOC101257366 (uncharacterized LOC101257366)

MapMan bin: Protein biosynthesis > organelle machinery > mitochondrial ribosome biogenesis > large ribosomal subunit proteome > component mL53
Identifier: 17.6.1.2.35
Parent bin: Protein biosynthesis > organelle machinery > mitochondrial ribosome biogenesis > large ribosomal subunit proteome
